# Sulfur relay system - Nocardioides panacis
KEGG pathway nps04122
Organism: Nocardioides panacis (Prokaryotes > Bacteria > Actinomycetota > Nocardioides)
Genes are placed on KEGG's reference pathway by orthology. The organism may not use every step.
Class: Genetic Information Processing > Folding, sorting and degradation

Ubiquitin and ubiquitin-like proteins (Ubls) are signalling messengers that control many cellular functions, such as cell proliferation, apoptosis, and DNA repair. It is suggested that Ub-protein modification evolved from prokaryotic sulfurtransfer systems. Molybdenum cofactor (Moco) and thiamin are sulfur-containing cofactors whose biosynthesis includes a key sulfur transfer step that uses unique sulfur carrier proteins, MoaD and ThiS. Ubiquitin, MoaD, and ThiS are all structurally related proteins whose C-termini are activated through adenylation by homologous E1-like enzymes. s2T biosynthesis may share similar chemistry with Moco and thiamin synthesis. In Saccharomyces cerevisiae, Urm1 and Uba4 function as part of a ubl protein conjugation system, though they have sequence homology to bacterial sulfur-transfer enzymes and the ability to function in sulfur transfer.

[Interactions and regulation (reference wiring, genes placed by orthology)]
KRR39_03905 [iscS]/KRR39_12280 [iscS] activates KRR39_06825 [TST]/KRR39_22550 [TST].
KRR39_03905 [iscS]/KRR39_12280 [iscS] activates KRR39_12285 [tusA].
KRR39_13935 [moaD] group (KRR39_13935 [moaD], KRR39_18395 [moaD], KRR39_22535 [moaD], KRR39_23135 [moaD]) binds moeZ.
KRR39_13935 [moaD] group activates KRR39_01640 [MOCS2B]/KRR39_05370 [MOCS2B]/KRR39_18390 [MOCS2B].
KRR39_03905 [iscS]/KRR39_12280 [iscS] activates moeZ.

[Genes]
KRR39_03905: cysteine desulfurase [K04487; EC 2.8.1.7]
KRR39_12280: aminotransferase class V-fold PLP-dependent enzyme [K04487; EC 2.8.1.7]
KRR39_06825: sulfurtransferase [K01011; EC 2.8.1.1, 2.8.1.2]
KRR39_22550: sulfurtransferase [K01011; EC 2.8.1.1, 2.8.1.2]
KRR39_12285: sulfurtransferase TusA family protein [K04085; EC 2.8.1.-]
mnmA (KRR39_03910): tRNA 2-thiouridine(34) synthase MnmA [K00566; EC 2.8.1.13]
KRR39_01640: molybdenum cofactor biosynthesis protein MoaE [K03635; EC 2.8.1.12]
KRR39_05370: hypothetical protein [K03635; EC 2.8.1.12]
KRR39_18390: molybdenum cofactor biosynthesis protein MoaE [K03635; EC 2.8.1.12]
moaA (KRR39_07615): GTP 3',8-cyclase MoaA [K03639; EC 4.1.99.22]
moaA (KRR39_18400): GTP 3',8-cyclase MoaA [K03639; EC 4.1.99.22]
KRR39_13935: MoaD family protein [K03636]
KRR39_18395: MoaD/ThiS family protein [K03636]
KRR39_22535: MoaD/ThiS family protein [K03636]
KRR39_23135: MoaD/ThiS family protein [K03636]
moeZ (KRR39_01495): adenylyltransferase/sulfurtransferase MoeZ [K21147; EC 2.7.7.80, 2.7.7.-, 2.8.1.11, 2.8.1.-]
moaC (KRR39_00180): cyclic pyranopterin monophosphate synthase MoaC [K03637; EC 4.6.1.17]
KRR39_13930: cysteine synthase [K21148; EC 2.5.1.113]
KRR39_13940: M67 family metallopeptidase [K21140; EC 3.13.1.6]
